A KEGG organism pathway
Organism: Salmonella enterica subsp. enterica serovar Enteritidis EC20090193 (Prokaryotes > Bacteria > Enterobacteria > Salmonella)
Genes are placed on KEGG's reference pathway by orthology. The organism may not use every step.

Reaction sequence 1:
1. Ascorbate => L-Ascorbate 6-phosphate. Protein N(pi)-phospho-L-histidine + Ascorbate <=> Protein histidine + L-Ascorbate 6-phosphate (R07671, EC 2.7.1.194). Catalysed by ascorbate PTS system EIIA or EIIAB component: AU37_11770, AU37_21465; ascorbate PTS system EIIB component: AU37_04295, AU37_11765, AU37_21460; ascorbate PTS system EIIC component: AU37_04290, AU37_11760, AU37_21455.
2. L-Ascorbate 6-phosphate => 3-Dehydro-L-gulonate 6-phosphate. L-Ascorbate 6-phosphate + H2O <=> 3-Dehydro-L-gulonate 6-phosphate (R07677, EC 3.1.1.-). Catalysed by L-ascorbate 6-phosphate lactonase: AU37_21450.
3. 3-Dehydro-L-gulonate 6-phosphate => L-Xylulose 5-phosphate. 3-Dehydro-L-gulonate 6-phosphate + H+ <=> L-Xylulose 5-phosphate + CO2 (R07125, EC 4.1.1.85). Catalysed by 3-dehydro-L-gulonate-6-phosphate decarboxylase: sgbH (AU37_18055), ulaD (AU37_21470).
4. L-Xylulose 5-phosphate => L-Ribulose 5-phosphate. L-Ribulose 5-phosphate <=> L-Xylulose 5-phosphate (R03244, EC 5.1.3.22). Catalysed by L-ribulose-5-phosphate 3-epimerase: AU37_18060, AU37_21475.
5. L-Ribulose 5-phosphate <=> D-Xylulose 5-phosphate (R05850, EC 5.1.3.4). Catalysed by L-ribulose-5-phosphate 4-epimerase: araD (AU37_00500), araD (AU37_18065), araD (AU37_21480).

Further reactions:
  UDP-glucose => UDP-glucuronate. UDP-glucose + H2O + 2 NAD+ <=> UDP-glucuronate + 2 NADH + 2 H+ (R00286, EC 1.1.1.22). Catalysed by UDPglucose 6-dehydrogenase: AU37_10500.
  D-Glucarate <=> 5-Dehydro-4-deoxy-D-glucarate. D-Glucarate <=> 5-Dehydro-4-deoxy-D-glucarate + H2O (R02752, EC 4.2.1.40). Catalysed by glucarate dehydratase: gudD (AU37_14255).
  5-Dehydro-4-deoxy-D-glucarate <=> 2-Hydroxy-3-oxopropanoate + Pyruvate. 5-Dehydro-4-deoxy-D-glucarate <=> Pyruvate + 2-Hydroxy-3-oxopropanoate (R02754, EC 4.1.2.20). Catalysed by 2-dehydro-3-deoxyglucarate aldolase: AU37_15930.
  2-Hydroxy-3-oxopropanoate + Pyruvate <=> 2-Dehydro-3-deoxy-D-glucarate (R03277, EC 4.1.2.20). Catalysed by 2-dehydro-3-deoxyglucarate aldolase: AU37_15930.
  D-Glucarate <=> 2-Dehydro-3-deoxy-D-glucarate. D-Glucarate <=> 2-Dehydro-3-deoxy-D-glucarate + H2O (R08056, EC 4.2.1.40). Catalysed by glucarate dehydratase: gudD.
  3-Dehydro-L-gulonate <=> (4R,5S)-4,5,6-Trihydroxy-2,3-dioxohexanoate. 3-Dehydro-L-gulonate + NAD+ <=> (4R,5S)-4,5,6-Trihydroxy-2,3-dioxohexanoate + NADH + H+ (R02637, EC 1.1.1.130). Catalysed by 3-dehydro-L-gulonate 2-dehydrogenase: AU37_18020.
  3-Dehydro-L-gulonate <=> (4R,5S)-4,5,6-Trihydroxy-2,3-dioxohexanoate. 3-Dehydro-L-gulonate + NADP+ <=> (4R,5S)-4,5,6-Trihydroxy-2,3-dioxohexanoate + NADPH + H+ (R02639, EC 1.1.1.130). Catalysed by 3-dehydro-L-gulonate 2-dehydrogenase: AU37_18020.
  D-Galactarate <=> 5-Dehydro-4-deoxy-D-glucarate. D-Galactarate <=> 5-Dehydro-4-deoxy-D-glucarate + H2O (R05608, EC 4.2.1.42). Catalysed by galactarate dehydratase: garD (AU37_15935); L-talarate/galactarate dehydratase: AU37_18165.
  3-Dehydro-L-gulonate => 3-Dehydro-L-gulonate 6-phosphate. 3-Dehydro-L-gulonate + ATP <=> 3-Dehydro-L-gulonate 6-phosphate + ADP (R07127, EC 2.7.1.53). Catalysed by L-xylulokinase: AU37_18050.

Compounds on the reference map, across all species:
Pyruvate; 2-Oxoglutarate; UDP-glucose; Ascorbate; GDP-mannose; myo-Inositol; UDP-glucuronate; D-Glucuronate; D-Arabinose; D-Xylulose 5-phosphate; L-Arabinose; D-Galacturonate; 2,5-Dioxopentanoate; L-Arabinonate; D-Tagaturonate; UDP-D-galacturonate; 3-Dehydro-L-gulonate; D-Arabinono-1,4-lactone; 5-Dehydro-4-deoxy-D-glucarate; 2-Dehydro-3-deoxy-L-arabinonate; L-Gulonate; D-Glucarate; D-Arabinonate; D-Galactarate; L-Gulono-1,4-lactone; Monodehydroascorbate; L-Ribulose 5-phosphate; L-Arabinono-1,4-lactone; L-Galactono-1,4-lactone; 2-Hydroxy-3-oxopropanoate; Threonate; L-Galactose; GDP-L-galactose; D-Glucuronolactone; beta-D-Glucuronoside; 3-Dehydro-L-threonate; L-xylo-Hexulonolactone; L-Xylulose 5-phosphate; 2-Dehydro-3-deoxy-D-xylonate; 2-Dehydro-3-deoxy-D-glucarate; 1-Phospho-alpha-D-galacturonate; (4R,5S)-4,5,6-Trihydroxy-2,3-dioxohexanoate; D-Glucuronate 1-phosphate; L-Xylonate; L-Lyxonate; Dehydroascorbate; Dehydro-D-arabinono-1,4-lactone; 3-Dehydro-L-gulonate 6-phosphate; L-Gulose; L-Gulose 1-phosphate; GDP-L-gulose; beta-L-Galactose 1-phosphate; L-Galactonate; L-Ascorbate 6-phosphate; D-Galactaro-1,5-lactone; D-Galactaro-1,4-lactone; L-Galactono-1,5-lactone

The pathway described above: Ascorbate and aldarate metabolism - Salmonella enterica subsp. enterica serovar Enteritidis EC20090193
KEGG pathway seno00053
Class: Metabolism > Carbohydrate metabolism

Modules complete in this genome:
  Ascorbate degradation, ascorbate => D-xylulose-5P (M00550)

Related pathways:
  Citrate cycle (TCA cycle); Pentose and glucuronate interconversions; Fructose and mannose metabolism; Amino sugar and nucleotide sugar metabolism; Glyoxylate and dicarboxylate metabolism
